# Ssr4
Organism: Rattus norvegicus (translated from human by orthology)
Identifier: Q07984
Protein name: Translocon-associated protein subunit delta

Regulation collected from pathway and interaction resources:
- Map3k1 acts on Ssr4 [PhosphoPoint, SPIKE; PMID 14743216, 17145710]
- Binding partners, no direction known: Hecw1 [HPRD, SPIKE; PMID 14684739, 16713569]; Ssr3 [HINT, HPRD; PMID 36697828, 7916687]